L-methionine biosynthesis via de novo pathway in Methylobacterium oryzihabitans

Class: Amino-acid biosynthesis. Proteins placed by automatic annotation (unreviewed entries).

Sub-pathway: L-homoserine from L-aspartate
Step 1 of 3: aspartate kinase (EC 2.7.2.4). Genes: EOE48_07900 (A0A437PB37)
  L-aspartate + ATP = 4-phospho-L-aspartate + ADP [RHEA:23776]
Step 2 of 3: aspartate-semialdehyde dehydrogenase (EC 1.2.1.11). Genes: asd (EOE48_12815, A0A437P6J3)
  L-aspartate 4-semialdehyde + phosphate + NADP(+) = 4-phospho-L-aspartate + NADPH + H(+) [RHEA:24284]

Sub-pathway: L-methionine from L-homocysteine (MetH route)
Step 1 of 1: methionine synthase (EC 2.1.1.13). Genes: EOE48_07040 (A0A3S2VX77)
  (6S)-5-methyl-5,6,7,8-tetrahydrofolate + L-homocysteine = (6S)-5,6,7,8-tetrahydrofolate + L-methionine [RHEA:11172]

Sub-pathway: O-acetyl-L-homoserine from L-homoserine
Step 1 of 1: homoserine O-acetyltransferase (EC 2.3.1.31). Genes: metXA (EOE48_17430, A0A437P1H1)
  L-homoserine + acetyl-CoA = O-acetyl-L-homoserine + CoA [RHEA:13701]

Sub-pathway: O-succinyl-L-homoserine from L-homoserine
Step 1 of 1: homoserine O-succinyltransferase (EC 2.3.1.46). Genes: metAS (EOE48_21855, A0A3S2XH96)
  L-homoserine + succinyl-CoA = O-succinyl-L-homoserine + CoA [RHEA:22008]

Not placed at a step:
Other members. Genes: EOE48_01385 (A0A3S2XSB1)
